One subsystem of 1307443.5 (emmamglass/PATHGENN), a genome-scale metabolic model of Fusobacterium hwasookii ChDC F206: 4 reactions and 10 genes.
The model file names no subsystems; reactions are grouped by the subsystem or pathway that their identifiers have in BiGG, VMH, KEGG or MetaCyc, so a group may be only a fragment of its pathway.
Identifiers like bpw:WESB_1395 are KEGG genes, often of other species, which seem to stand in for this genome's matching genes.

reaction | equation | compartment | EC | gene rule | PMID
Hexokinase | D-Glucose + ATP <=> D-glucose-6-phosphate + ADP + H+ | cytosol | 2.7.1.1, 2.7.1.2 | bpw:WESB_1395 or mfla:GO485_10425 or myl:C3E77_01360 or fmo:C4N19_01680 or fhw:RN87_08620 | -
Dtdp-Glucose 4,6-Dehydratase | dTDPglucose => dTDP-4-oxo-6-deoxy-D-glucose + H2O | cytosol | 4.2.1.46 | fnu:FN1299 or fnt:HMPREF0405_00118 | -
dTDP-4-dehydro-6-deoxy-D-glucose 3,5-epimerase | dTDP-4-oxo-6-deoxy-D-glucose <=> dTDP-4-oxo-L-rhamnose | cytosol | 5.1.3.13 | sti:Sthe_0980 or fhw:RN87_01010 | -
Dtdp-4-Dehydrorhamnose Reductase | NADPH + H+ + dTDP-4-oxo-L-rhamnose <=> dTDP-rhamnose + NADP | cytosol | 1.1.1.133 | fhw:RN87_01005 | -

Subsystem: Streptomycin biosynthesis